One subsystem of Gut microbiome atlas model msp_0874, a genome-scale metabolic model of unclassified Oscillibacter (metagenomic species pangenome msp_0874): 3 reactions.
The model file names no subsystems; reactions are grouped by the subsystem or pathway that their identifiers have in BiGG, VMH, KEGG or MetaCyc, so a group may be only a fragment of its pathway.

- D-mannose-6-phosphate ⇌ D-Mannose1-phosphate in the cytosol. D-Mannose 6-phosphate 1,6-phosphomutase (EC 5.4.2.8), no gene assigned.
- GTP + D-Mannose1-phosphate ⇌ PPi + GDP-mannose in the cytosol. GTP:alpha-D-mannose-1-phosphate guanylyltransferase (EC 2.7.7.13), no gene assigned.
- D-fructose-1-phosphate → Glycerone-phosphate + D-Glyceraldehyde in the cytosol. D-Fructose 1-phosphate D-glyceraldehyde-3-phosphate-lyase (EC 4.1.2.13), no gene assigned.

Subsystem: Fructose and mannose metabolism